Pathway: Bacterial secretion system - Pseudomonas lalucatii
KEGG pathway plau03070
Organism: Pseudomonas lalucatii (Prokaryotes > Bacteria > other Gammaproteobacteria > Pseudomonas)
Genes are placed on KEGG's reference pathway by orthology. The organism may not use every step.
Only part of this genome's gene assignments is listed here.
Class: Environmental Information Processing > Membrane transport

Genes:
tadA (I0D68_08155): (GenBank) Flp pilus assembly complex ATPase component TadA [K02454; EC 7.4.2.8]
gspE (I0D68_18380): (GenBank) type II secretion system ATPase GspE [K02454; EC 7.4.2.8]
gspH (I0D68_18395): general secretion pathway protein H [K02457]
secA (I0D68_14140): (GenBank) preprotein translocase subunit SecA [K03070; EC 7.4.2.8]
secB (I0D68_07690): preprotein translocase subunit SecB [K03071]
secY (I0D68_12280): preprotein translocase subunit SecY [K03076]
tatA (I0D68_07535): sec-independent protein translocase protein TatA [K03116]
yidC (I0D68_09530): YidC/Oxa1 family membrane protein insertase [K03217]
